Organism: Homo sapiens

Components:
1. C2CD4B (C2 calcium-dependent domain-containing protein 4B, UniProt A6NLJ0)
2. ADAMTS13 (A disintegrin and metalloproteinase with thrombospondin motifs 13, UniProt Q76LX8)
3. PDGFC (Platelet-derived growth factor C, UniProt Q9NRA1)

hu.MAP: huMAP3_03895.1
Evidence: machine learning method evidence used in automatic assertion (ECO:0008004)

Complex: Predicted complex ADAMTS13-C2CD4B-PDGFC
Complex Portal accession: CPX-18735